Cholesterol biosynthesis III (via desmosterol)

Organism: Zea mays ver5
Source: Plant Reactome R-ZMY-1119439; GO: obsolete cholesterol biosynthetic process via desmosterol (GO:0033489)

Inferred computationally, by protein orthology, from the curated rice pathway; names of forms and residue numbers follow that pathway's proteins.

Part of: Fatty acid and lipid metabolism

Steps, following the curated links (steps without a link are placed after those that make their inputs):

(1) 4,4-dimethyl-5alpha-cholesta-8,24-dien-3-beta-ol+NAD(P)H+O2->4alpha-hydroxymethyl-4beta-methyl-5alpha-cholesta-8,24-dien-3beta-ol+NAD(P)++H2O
4,4-dimethyl-5alpha-cholesta-8,24-dien-3-beta-ol + NAD(P)H + O2 -> 4alpha-hydroxymethyl-4beta-methyl-5alpha-cholesta-8,24-dien-3beta-ol + NAD(P)+ + H2O
Takes place in: cytosol
Where:
  NAD(P)H = any of NADH, NADPH
  NAD(P)+ = any of NAD+, NADP+
Followed by: step 2

(2) 4alpha-hydroxymethyl-4beta-methyl-5alpha-cholesta-8,24-dien-3beta-ol+NAD(P)H+O2->4alpha-formyl-4beta-methyl-5alpha-cholesta-8,24-dien-3beta-ol+NAD(P)++H2O
4alpha-hydroxymethyl-4beta-methyl-5alpha-cholesta-8,24-dien-3beta-ol + O2 + NAD(P)H -> 4alpha-formyl-4beta-methyl-5alpha-cholesta-8,24-dien-3beta-ol + NAD(P)+ + 2 H2O
Takes place in: cytosol
Followed by: step 3

(3) 4alpha-formyl-4beta-methyl-5alpha-cholesta-8,24-dien-3beta-ol+NAD(P)H+O2->4alpha-carboxy-4beta-methyl-5alpha-cholesta-8,24-dien-3beta-ol+NAD(P)++H2O
4alpha-formyl-4beta-methyl-5alpha-cholesta-8,24-dien-3beta-ol + NAD(P)H + O2 -> 4alpha-carboxy-4beta-methyl-5alpha-cholesta-8,24-dien-3beta-ol + NAD(P)+ + H2O
Takes place in: cytosol
Catalysed by: Homologues of fatty acid hydroxylase (LOC_OS11G48020.1), C-4 methylsterol oxidase activity (EC 1.14.18.9)
Where:
  Homologues of fatty acid hydroxylase (LOC_OS11G48020.1) = any of Zm00001eb362010, Zm00001eb164330

(4) 4-alpha-methyl zymosterol+NAD(P)H+O2->4alpha-hydroxymethyl-5alpha-cholesta-8,24-dien-3beta-ol+NAD(P)++H2O
4-alpha-methyl zymosterol + NAD(P)H + O2 -> 4alpha-hydroxymethyl-5alpha-cholesta-8,24-dien-3beta-ol + NAD(P)+ + H2O
Takes place in: cytosol
Followed by: step 5

(5) 4alpha-hydroxymethyl-5alpha-cholesta-8,24-dien-3beta-ol+NAD(P)H+O2->4alpha-formyl-5alpha-cholesta-8,24-dien-3beta-ol+NAD(P)++H2O
4alpha-hydroxymethyl-5alpha-cholesta-8,24-dien-3beta-ol + NAD(P)H + O2 -> 4alpha-formyl-5alpha-cholesta-8,24-dien-3beta-ol + NAD(P)+ + 2 H2O
Takes place in: cytosol
Followed by: step 6

(6) 4alpha-formyl-5alpha-cholesta-8,24-dien-3beta-ol+NAD(P)H+O2->4alpha-carboxy-5alpha-cholesta-8,24-dien-3beta-ol+NAD(P)++H2O
4alpha-formyl-5alpha-cholesta-8,24-dien-3beta-ol + NAD(P)H + O2 -> 4alpha-carboxy-5alpha-cholesta-8,24-dien-3beta-ol + NAD(P)+ + H2O
Takes place in: cytosol

(7) Farnesyl-diphosphate farnesyltransferase
FAPP -> PPi + PSQPP
Takes place in: cytosol
Catalysed by: Homologues of squalene synthetase (LOC_OS03G59040.1), obsolete farnesyl-diphosphate farnesyltransferase activity (EC 2.5.1.21)
Where:
  FAPP = 2-trans,6-trans-farnesyl diphosphate(3-)
  PSQPP = presqualene diphosphate
  Homologues of squalene synthetase (LOC_OS03G59040.1) = any of Zm00001eb061440, Zm00001eb212630
Followed by: step 8

(8) presqualene diphosphate+NAD(P)H->squalene+NAD(P)++diphosphate
PSQPP + NAD(P)H -> SQNE + NAD(P)+ + PPi
Takes place in: cytosol
Catalysed by: Homologues of squalene synthetase (LOC_OS03G59040.1), obsolete farnesyl-diphosphate farnesyltransferase activity (EC 2.5.1.21)
Where:
  SQNE = squalene

(9) zymosterol->5alpha-cholesta-7,24-dien-3beta-ol
ZSOL -> 5alpha-cholesta-7,24-dien-3beta-ol
Takes place in: cytosol
Catalysed by: Zm00001eb334120, cholestenol delta-isomerase activity (EC 5.3.3.5)
Where:
  ZSOL = zymosterol

Genes (5): Zm00001eb061440, Zm00001eb164330, Zm00001eb212630, Zm00001eb334120, Zm00001eb362010